3-deoxy-D-manno-octulosonate biosynthesis in Poriferisphaera corsica

Class: Carbohydrate biosynthesis. Proteins placed by automatic annotation (unreviewed entries).

Sub-pathway: 3-deoxy-D-manno-octulosonate from D-ribulose 5-phosphate
Step 2 of 3: 3-deoxy-8-phosphooctulonate synthase (EC 2.5.1.55). Genes: kdsA (KS4_06850, A0A517YR44)
  D-arabinose 5-phosphate + phosphoenolpyruvate + H2O = 3-deoxy-alpha-D-manno-2-octulosonate-8-phosphate + phosphate [RHEA:14053]
